MapMan bin: Lipid metabolism > glycerolipid biosynthesis > phosphatidylcholine > phosphotidyl-base N-methyltransferase
Species: Physcomitrium patens
Database: MapMan bin assignment (PLAZA 5.0)
Identifier: 5.2.5.2
Parent bin: Lipid metabolism > glycerolipid biosynthesis > phosphatidylcholine

Genes assigned to this bin (1):
- LOC112283098 (phosphatidyl-N-methylethanolamine N-methyltransferase)
